Pathway: Biotin metabolism - Buchnera aphidicola F009 (Myzus persicae)
KEGG pathway bapf00780
Organism: Buchnera aphidicola F009 (Myzus persicae) (Prokaryotes > Bacteria > Enterobacteria > Buchnera)
Projected from a reference pathway through KEGG orthologs, so not all of it need apply to this organism.
Class: Metabolism > Metabolism of cofactors and vitamins

Biotin (vitamin H or vitamin B7) is the essential cofactor of biotin-dependent carboxylases, such as pyruvate carboxylase and acetyl-CoA carboxylase. Mammals cannot synthesize biotin, while in bacteria, fungi, and plants it is synthesized from pimelate thioester through different pathways. In E. coli and many organisms, pimelate thioester is derived from malonyl-ACP. The pathway starts with the methylation to malonyl-ACP methyl ester, followed by the fatty acid chain elongation cycle to form pimeloyl-ACP methyl ester, which is then demethylated to form pimeloyl-ACP. Pimeloyl-ACP is converted to biotin through the final four steps in the biotin bicyclic ring assembly, which are conserved among biotin-producing organisms. In B. subtilis, biotin is derived from pimeloyl-ACP formed by oxidative cleavage of long-chain acyl-ACPs. Some bacteria synthesize biotin from pimeloyl-CoA derived from pimelate. Biotin is covalently attached to biotin-dependent carboxylase by biotin protein ligase, also known as holocarboxylase synthase in mammals, to form an active holocarboxylase. After degradation of the biotinylated carboxylase into biocytin, it is further degraded by biotinidase to release free biotin, which is recycled in holocarboxylase synthesis. Biotin is catabolized by beta-oxidation of the valeric acid side chain or oxidation of sulfur in the heterocyclic ring.

Pimeloyl-ACP biosynthesis, BioC-BioH pathway, malonyl-ACP => pimeloyl-ACP (module M00572, partly present):
Step 1: Malonyl-[acyl-carrier protein] => Malonyl-[acp] methyl ester. Reaction R09543. No gene is listed for this step.
Step 2: Malonyl-[acp] methyl ester => 3-Ketoglutaryl-[acp] methyl ester. Malonyl-[acp] methyl ester + Malonyl-[acyl-carrier protein] <=> 3-Ketoglutaryl-[acp] methyl ester + CO2 + Acyl-carrier protein (R10115, EC 2.3.1.41). Catalysed by 3-oxoacyl-[acyl-carrier-protein] synthase I: fabb (BUMPF009_CDS00503).
Step 3: 3-Ketoglutaryl-[acp] methyl ester => 3-Hydroxyglutaryl-[acp] methyl ester. 3-Ketoglutaryl-[acp] methyl ester + NADPH + H+ <=> 3-Hydroxyglutaryl-[acp] methyl ester + NADP+ (R10116, EC 1.1.1.100). Catalysed by 3-oxoacyl-[acyl-carrier protein] reductase: fabg (BUMPF009_CDS00245).
Step 4: 3-Hydroxyglutaryl-[acp] methyl ester => Enoylglutaryl-[acp] methyl ester. 3-Hydroxyglutaryl-[acp] methyl ester <=> Enoylglutaryl-[acp] methyl ester + H2O (R10117, EC 4.2.1.59). Catalysed by 3-hydroxyacyl-[acyl-carrier-protein] dehydratase: yaet (BUMPF009_CDS00356).
Step 5: Enoylglutaryl-[acp] methyl ester => Glutaryl-[acp] methyl ester. Enoylglutaryl-[acp] methyl ester + NADPH + H+ <=> Glutaryl-[acp] methyl ester + NADP+ (R10118, EC 1.3.1.10). Catalysed by enoyl-[acyl-carrier protein] reductase I: fabi (BUMPF009_CDS00331).
Step 6: Glutaryl-[acp] methyl ester => 3-Ketopimeloyl-[acp] methyl ester. Glutaryl-[acp] methyl ester + Malonyl-[acyl-carrier protein] <=> 3-Ketopimeloyl-[acp] methyl ester + CO2 + Acyl-carrier protein (R10119, EC 2.3.1.41). Catalysed by 3-oxoacyl-[acyl-carrier-protein] synthase I: fabb.
Step 7: 3-Ketopimeloyl-[acp] methyl ester => 3-Hydroxypimeloyl-[acp] methyl ester. 3-Ketopimeloyl-[acp] methyl ester + NADPH + H+ <=> 3-Hydroxypimeloyl-[acp] methyl ester + NADP+ (R10120, EC 1.1.1.100). Catalysed by 3-oxoacyl-[acyl-carrier protein] reductase: fabg.
Step 8: 3-Hydroxypimeloyl-[acp] methyl ester => Enoylpimeloyl-[acp] methyl ester. 3-Hydroxypimeloyl-[acp] methyl ester <=> Enoylpimeloyl-[acp] methyl ester + H2O (R10121, EC 4.2.1.59). Catalysed by 3-hydroxyacyl-[acyl-carrier-protein] dehydratase: yaet.
Step 9: Enoylpimeloyl-[acp] methyl ester => Pimeloyl-[acyl-carrier protein] methyl ester. Enoylpimeloyl-[acp] methyl ester + NADPH + H+ <=> Pimeloyl-[acyl-carrier protein] methyl ester + NADP+ (R10122, EC 1.3.1.10). Catalysed by enoyl-[acyl-carrier protein] reductase I: fabi.
Step 10: Pimeloyl-[acyl-carrier protein] methyl ester => Pimeloyl-[acyl-carrier protein]. Reaction R09725. No gene is listed for this step.

Biotin biosynthesis, pimeloyl-ACP/CoA => biotin (module M00123, partly present):
Step 1: Pimeloyl-[acyl-carrier protein] => 8-Amino-7-oxononanoate. Reaction R10124. No gene is listed for this step.
Step 2: New starting compound: Pimeloyl-CoA => 8-Amino-7-oxononanoate. Reaction R03210. No gene is listed for this step.
Step 3: 8-Amino-7-oxononanoate => 7,8-Diaminononanoate. S-Adenosyl-L-methionine + 8-Amino-7-oxononanoate <=> S-Adenosyl-4-methylthio-2-oxobutanoate + 7,8-Diaminononanoate (R03231, EC 2.6.1.62). Catalysed by adenosylmethionine---8-amino-7-oxononanoate aminotransferase: bioa (BUMPF009_CDS00305).
Step 4: 7,8-Diaminononanoate => Dethiobiotin. ATP + 7,8-Diaminononanoate + CO2 <=> ADP + Orthophosphate + Dethiobiotin (R03182, EC 6.3.3.3). Catalysed by dethiobiotin synthetase: biod (BUMPF009_CDS00307).
Step 5: Dethiobiotin => Biotin. Dethiobiotin + Sulfur donor + 2 S-Adenosyl-L-methionine + 2 e- + 2 H+ <=> Biotin + 2 L-Methionine + 2 5'-Deoxyadenosine (R01078, EC 2.8.1.6). Catalysed by biotin synthase: biob (BUMPF009_CDS00306).

Further reactions:
- 8-Amino-7-(carboxyamino)nonanoate => Dethiobiotin. 8-Amino-7-(carboxyamino)nonanoate + ATP <=> Dethiobiotin + ADP + Orthophosphate (R12934, EC 6.3.3.3). Catalysed by dethiobiotin synthetase: biod.
